Menaquinone biosynthesis in Candidatus Enterovibrio altilux

Class: Quinol/quinone metabolism. Proteins placed by automatic annotation (unreviewed entries).

Sub-pathway: menaquinol from 1,4-dihydroxy-2-naphthoate
Step 1 of 2: 1,4-dihydroxy-2-naphthoate polyprenyltransferase (EC 2.5.1.74). Genes: menA (BTN50_1041, A0A291B976)
  an all-trans-polyprenyl diphosphate + 1,4-dihydroxy-2-naphthoate + H(+) = a 2-demethylmenaquinol + CO2 + diphosphate [RHEA:26478]
Step 2 of 2: demethylmenaquinone methyltransferase (EC 2.1.1.163); 2-methoxy-6-polyprenyl-1,4-benzoquinol methylase (EC 2.1.1.201). Genes: ubiE (BTN50_0777, A0A291B8F0)
  a 2-demethylmenaquinol + S-adenosyl-L-methionine = a menaquinol + S-adenosyl-L-homocysteine + H(+) [RHEA:42640]
  a 2-methoxy-6-(all-trans-polyprenyl)benzene-1,4-diol + S-adenosyl-L-methionine = a 5-methoxy-2-methyl-3-(all-trans-polyprenyl)benzene-1,4-diol + S-adenosyl-L-homocysteine + H(+) [RHEA:28286]

Not placed at a step:
Member: o-succinylbenzoate synthase (EC 4.2.1.113). Genes: menC (BTN50_1458, A0A291BAC7)
  (1R,6R)-6-hydroxy-2-succinyl-cyclohexa-2,4-diene-1-carboxylate = 2-succinylbenzoate + H2O [RHEA:10196]
Member: isochorismate synthase (EC 5.4.4.2). Genes: menF (BTN50_1474, A0A291BA97)
  chorismate = isochorismate [RHEA:18985]
Member: 2-succinyl-5-enolpyruvyl-6-hydroxy-3-cyclohexene-1-carboxylic-acid synthase (EC 2.2.1.9). Genes: menD (BTN50_1473, A0A291BAD5)
  isochorismate + 2-oxoglutarate + H(+) = 5-enolpyruvoyl-6-hydroxy-2-succinyl-cyclohex-3-ene-1-carboxylate + CO2 [RHEA:25593]
Member: 1,4-dihydroxy-2-naphthoyl-CoA synthase (EC 4.1.3.36). Genes: menB (BTN50_1457, A0A291BAC0)
  2-succinylbenzoyl-CoA + H(+) = 1,4-dihydroxy-2-naphthoyl-CoA + H2O [RHEA:26562]
